RNA processing > organelle machinery > RNA modification > C-to-U RNA editing > PPR-type RNA editing factor activities > RNA editing factor (ELI1)
Punica granatum, MapMan bin assignment (PLAZA 5.0)

Identifier: 16.11.3.3.4.47
Parent bin: RNA processing > organelle machinery > RNA modification > C-to-U RNA editing > PPR-type RNA editing factor activities

Genes assigned to this bin (1):
- PGR004G1295
